EMBL GEMs Novosphingobium lindaniclasticum LE124: Alternate Carbon Metabolism
Organism: Novosphingobium lindaniclasticum LE124
103 reactions and 78 genes.
The model file names no subsystems; reactions are grouped by the subsystem or pathway that their identifiers have in BiGG, VMH, KEGG or MetaCyc, so a group may be only a fragment of its pathway.

reaction | equation | compartment | EC | gene rule | PMID
3-hydroxycinnamate hydroxylase | 3-hydroxycinnamic acid + H+ + NADH + O2 -> 2,3-dihydroxicinnamic acid + H2O + NAD+ | cytosol | 1.14.13.127 | WP_021234275.1 | -
2,3-dihydroxycinnamate 1,2-dioxygenase | 2,3-dihydroxicinnamic acid + O2 -> H+ + 2-hydroxy-6-ketononatrienedioate | cytosol | 1.13.11.16 | - | -
2-hydroxy-6-ketononotrienedioate hydrolase | H2O + 2-hydroxy-6-ketononatrienedioate -> Fumarate + H+ + 2-Oxopent-4-enoate | cytosol | 3.7.1.14 | WP_021234617.1 | -
2-oxopent-4-enoate hydratase | H2O + 2-Oxopent-4-enoate -> 4-Hydroxy-2-oxopentanoate | cytosol | 4.2.1.80 | WP_021232850.1 or WP_021234618.1 | -
4-hydroxy-2-oxopentanoate aldolase | 4-Hydroxy-2-oxopentanoate -> Acetaldehyde + Pyruvate | cytosol | 4.1.3.39 | WP_021234620.1 | -
Aldehyde dehydrogenase (acetaldehyde, NAD) | Acetaldehyde + H2O + NAD+ -> Acetate + 2 H+ + NADH | cytosol | 1.2.1.5 | WP_021233295.1 or WP_021233647.1 or WP_021235679.1 or WP_031342387.1 or WP_031342547.1 | -
Aldehyde dehydrogenase (acetaldehyde, NADP) | Acetaldehyde + H2O + NADP+ -> Acetate + 2 H+ + NADPH | cytosol | 1.2.1.5 | WP_021235679.1 | -
2-dehydro-3-deoxy-6-phosphogalactonate aldolase | 2-Dehydro-3-deoxy-D-galactonate 6-phosphate <-> Glyceraldehyde 3-phosphate + Pyruvate | cytosol | 4.1.2.55 | WP_021233300.1 | -
Methylisocitrate lyase | Methylisocitrate <-> Pyruvate + Succinate | cytosol | 4.1.3.30 | WP_021234435.1 | -
3-oxoacid CoA-transferase (Succinyl-CoA: 3-methylbutanoate) | Succinyl-CoA + 3-Methylbutanoic acid <-> Succinate + Isovaleryl-CoA | cytosol | - | WP_031343275.1 | -
4-methyl-2-oxopentaoate dehydrogenase (ferredoxin) | 4-Methyl-2-oxopentanoate + CoA + Ferredoxin (oxidized form 4:2) <-> CO2 + H+ + Isovaleryl-CoA + Ferredoxin (reduced form 4:2) | cytosol | - | - | -
Butyraldehyde:ferredoxin oxidoreductase | Butanal + H2O + Ferredoxin (oxidized form 4:2) <-> Butyrate (n-C4:0) + 3 H+ + Ferredoxin (reduced form 4:2) | cytosol | - | - | -
Propanoyl-CoA: succinate CoA-transferase | Propanoyl-CoA + Succinate -> Propionate (n-C3:0) + Succinyl-CoA | cytosol | 2.8.3.1 | WP_021233502.1 | -
Acetate-CoA ligase (ADP-forming) | ATP + CoA + Propionate (n-C3:0) -> ADP + Phosphate + Propanoyl-CoA | cytosol | 6.2.1.13 | WP_021232645.1 | -
2-methylcitrate synthase | H2O + Oxaloacetate + Propanoyl-CoA -> 2-Methylcitrate + CoA + H+ | cytosol | 2.3.3.5 | - | -
2-methylcitrate dehydratase | 2-Methylcitrate -> Cis-2-Methylaconitate + H2O | cytosol | 4.2.1.79 | - | -
2-methylisocitrate dehydratase | Cis-2-Methylaconitate + H2O <-> Methylisocitrate | cytosol | 4.2.1.99 | WP_021232399.1 | -
Methylmalonyl-CoA mutase | Succinyl-CoA -> (S)-Methylmalonyl-CoA | cytosol | - | WP_021236300.1 | -
Methylmalonyl-CoA decarboxylase | H+ + (S)-Methylmalonyl-CoA -> CO2 + Propanoyl-CoA | cytosol | 4.1.1.9 | - | -
Methylmalonyl-CoA epimerase | (R)-Methylmalonyl-CoA <-> (S)-Methylmalonyl-CoA | cytosol | 5.1.99.1 | WP_021236299.1 | -
Methylmalonyl-CoA mutase | Succinyl-CoA -> (R)-Methylmalonyl-CoA | cytosol | 5.4.99.2 | WP_021236300.1 | -
3-(3-hydroxy-phenyl)propionate hydroxylase | 3-(3-hydroxy-phenyl)propionate + H+ + NADH + O2 -> 3-(2,3-Dihydroxyphenyl)propanoate + H2O + NAD+ | cytosol | 1.14.13.127 | WP_021234275.1 | -
2,3-dihydroxypheylpropionate 1,2-dioxygenase | 3-(2,3-Dihydroxyphenyl)propanoate + O2 -> H+ + 2-Hydroxy-6-oxonona-2,4-diene-1,9-dioate | cytosol | 1.13.11.16 | - | -
2-hydroxy-6-ketonona-2,4-dienedioic acid hydrolase | H2O + 2-Hydroxy-6-oxonona-2,4-diene-1,9-dioate -> H+ + 2-Oxopent-4-enoate + Succinate | cytosol | 3.7.1.14 | WP_021234617.1 | -
5-dehydro-D-gluconate reductase | 5-Dehydro-D-gluconate + H+ + NADPH <-> D-Gluconate + NADP+ | cytosol | 1.1.1.69 | WP_081674115.1 | -
Gluconokinase | ATP + D-Gluconate -> 6-Phospho-D-gluconate + ADP + H+ | cytosol | 2.7.1.12 | WP_040713356.1 | -
Arabinose-5-phosphate isomerase | D-Ribulose 5-phosphate <-> D-Arabinose 5-phosphate | cytosol | 5.3.1.13 | WP_081673919.1 | -
N-acetylmuramate 6-phosphate hydrolase | N-acetylmuramate 6-phosphate + H2O -> N-Acetyl-D-glucosamine 6-phosphate + D-Lactate | cytosol | 4.2.1.126 | WP_021232535.1 | -
N-acetylglucosamine-6-phosphate deacetylase | N-Acetyl-D-glucosamine 6-phosphate + H2O -> Acetate + D-Glucosamine 6-phosphate | cytosol | 3.5.1.25 | WP_021232541.1 | -
Alcohol dehydrogenase (methanol) | Methanol + NAD+ <-> Formaldehyde + H+ + NADH | cytosol | 1.1.1.244 | WP_021233556.1 | -
Alcohol dehydrogenase (glycerol) | D-Glyceraldehyde + H+ + NADH <-> Glycerol + NAD+ | cytosol | 1.1.1.72 | WP_017980840.1 or WP_021232461.1 | -
Glycerol kinase | ATP + Glycerol -> ADP + Glycerol 3-phosphate + H+ | cytosol | 2.7.1.30 | WP_021234132.1 | -
Glycerol-3-phosphate dehydrogenase (NADP) | Glycerol 3-phosphate + NADP+ <-> Dihydroxyacetone phosphate + H+ + NADPH | cytosol | 1.1.1.94 | WP_021233312.1 | -
Rhamnulose-1-phosphate aldolase | L-Rhamnulose 1-phosphate <-> Dihydroxyacetone phosphate + L-Lactaldehyde | cytosol | 4.1.2.19 | - | -
Lactaldehyde dehydrogenase | H2O + L-Lactaldehyde + NAD+ -> 2 H+ + L-Lactate + NADH | cytosol | 1.2.1.22 | WP_017980840.1 or WP_021235679.1 or WP_031342547.1 | -
Aldehyde dehydrogenase (phenylacetaldehyde, NAD) | H2O + NAD+ + Phenylacetaldehyde <-> 2 H+ + NADH + Phenylacetic acid | cytosol | 1.2.1.5 | WP_021235887.1 | -
Phenylacetate-CoA ligase | ATP + CoA + Phenylacetic acid -> AMP + Phenylacetyl-CoA + Diphosphate | cytosol | 6.2.1.30 | - | -
Ring 1,2-phenylacetyl-CoA epoxidase (NADPH) | H+ + NADPH + O2 + Phenylacetyl-CoA -> H2O + NADP+ + Ring 1,2-epoxyphenylacetyl-CoA | cytosol | - | - | -
Ring 1,2-epoxyphenylacetyl-CoA isomerase (oxepin-CoA forming) | Ring 1,2-epoxyphenylacetyl-CoA <-> 2-oxepin-2(3H)-ylideneacetyl-CoA | cytosol | - | WP_021234415.1 | -
Oxepin-CoA hydrolase/ 3-oxo-5,6-dehydrosuberyl-CoA semialdehyde dehydrogenase (NADP+) | 2-oxepin-2(3H)-ylideneacetyl-CoA + 2 H2O + NADP+ -> 3-oxo-5,6-dehydrosuberyl-CoA + 2 H+ + NADPH | cytosol | - | - | -
3-oxo-5,6-dehydrosuberyl-CoA thiolase | 3-oxo-5,6-dehydrosuberyl-CoA + CoA -> 2,3-dehydroadipyl-CoA + Acetyl-CoA | cytosol | 2.3.1.223 | WP_021234324.1 and WP_021234415.1 | -
2,3-dehydroadipyl-CoA hydratase | 2,3-dehydroadipyl-CoA + H2O <-> (3S)-3-Hydroxyadipyl-CoA | cytosol | 4.2.1.17 | WP_052018466.1 | -
3-hydroxyadipyl-CoA dehydrogenase (NAD+) | (3S)-3-Hydroxyadipyl-CoA + NAD+ <-> H+ + NADH + 3-Oxoadipyl-CoA | cytosol | 1.1.1.35 | - | -
Aldehyde dehydrogenase (propanal, NADP) | H2O + NADP+ + Propanal -> 2 H+ + NADPH + Propionate (n-C3:0) | cytosol | - | WP_021235679.1 | -
Aldehyde dehydrogenase (butanal, NAD) | Butanal + H2O + NAD+ -> Butyrate (n-C4:0) + 2 H+ + NADH | cytosol | - | WP_031342547.1 | -
Allantoate amidohydrolase | Allantoate + 2 H+ + 2 H2O -> CO2 + 2 Ammonium + (-)-Ureidoglycolate | cytosol | 3.5.3.9 | - | -
Altronate hydrolase | D-Altronate -> 2-Dehydro-3-deoxy-D-gluconate + H2O | cytosol | 4.2.1.7 | WP_021233777.1 | -
2-dehydro-3-deoxygluconokinase | 2-Dehydro-3-deoxy-D-gluconate + ATP -> 2-Dehydro-3-deoxy-D-gluconate 6-phosphate + ADP + H+ | cytosol | 2.7.1.45 | WP_021232854.1 | -
L-fucose isomerase | D Arabinose <-> D-Ribulose | cytosol | 5.3.1.3 | WP_031341602.1 | -
3,5-cyclic-nucleotide phosphodiesterase | H2O + Cyclic diguanosine monophosphate -> H+ + 5-Phosphoguanylyl(3->5)guanosine | cytosol | - | WP_021232685.1 or WP_021232942.1 or WP_021234537.1 or WP_021234680.1 or WP_021234754.1 | -
Fatty acid oxidation (Butanoyl-CoA ) | Butanoyl-CoA + FAD + H2O + NAD+ -> Acetoacetyl-CoA + FADH2 + H+ + NADH | cytosol | - | WP_021236214.1 and WP_052018466.1 | -
Beta-fructofuranosidase | H2O + Sucrose 6-phosphate -> D-Fructose + D-Glucose 6-phosphate | cytosol | 3.2.1.26 | WP_021233164.1 | -
Hexokinase (D-fructose:ATP) | ATP + D-Fructose -> ADP + D-Fructose 6-phosphate + H+ | cytosol | 2.7.1.4 | WP_021233874.1 or WP_031341274.1 | -
Mannose-6-phosphate isomerase | D-Mannose 6-phosphate <-> D-Fructose 6-phosphate | cytosol | 5.3.1.8 | WP_021232787.1 | -
Alpha,alpha-trehalose-phosphate synthase (UDP-forming) | D-Glucose 6-phosphate + UDPglucose -> H+ + Alpha,alpha'-Trehalose 6-phosphate + UDP | cytosol | 2.4.1.15 | WP_031341750.1 | -
Trehalose-6-phosphate hydrolase | H2O + Alpha,alpha'-Trehalose 6-phosphate -> D-Glucose 6-phosphate + D-Glucose | cytosol | 3.2.1.93 | WP_021236166.1 | -
Trehalose-phosphatase | H2O + Alpha,alpha'-Trehalose 6-phosphate -> Phosphate + Trehalose | cytosol | 3.1.3.12 | WP_021233325.1 or WP_031341750.1 | -
Maltose trehalose isomerase | Trehalose <-> Maltose | cytosol | 5.4.99.16 | - | -
Amylomaltase (maltotriose) | Maltose + Maltotriose -> D-Glucose + Maltotetraose | cytosol | 2.4.1.25 | WP_021234317.1 | -
Amylomaltase (maltotetraose) | Maltose + Maltotetraose -> D-Glucose + Maltopentaose | cytosol | 2.4.1.25 | WP_021234317.1 | -
Amylomaltase (maltopentaose) | Maltose + Maltopentaose -> D-Glucose + Maltohexaose | cytosol | 2.4.1.25 | WP_021234317.1 | -
Amylomaltase (maltohexaose) | Maltose + Maltohexaose -> D-Glucose + Maltoheptaose | cytosol | 2.4.1.25 | WP_021234317.1 | -
Maltodextrin glucosidase (maltoheptaose) | H2O + Maltoheptaose -> D-Glucose + Maltohexaose | cytosol | 3.2.1.20 | WP_021235695.1 or WP_081673843.1 | -
Maltodextrin glucosidase (maltohexaose) | H2O + Maltohexaose -> D-Glucose + Maltopentaose | cytosol | 3.2.1.20 | WP_021235695.1 or WP_081673843.1 | -
Maltodextrin glucosidase (maltopentaose) | H2O + Maltopentaose -> D-Glucose + Maltotetraose | cytosol | 3.2.1.74 | WP_021235695.1 or WP_081673843.1 | -
Maltodextrin glucosidase (maltotetraose) | H2O + Maltotetraose -> D-Glucose + Maltotriose | cytosol | - | WP_021235695.1 or WP_081673843.1 | -
Maltodextrin glucosidase (maltotriose) | H2O + Maltotriose -> D-Glucose + Maltose | cytosol | 3.2.1.20 | WP_021235695.1 or WP_081673843.1 | -
Maltooligosyltrehalose synthase (maltotetraose) | Maltotetraose -> Maltosyltrehalose | cytosol | - | - | -
Maltooligosyltrehalose trehalohydrolase (maltosyltrehalose) | H2O + Maltosyltrehalose -> Maltose + Trehalose | cytosol | - | WP_031342709.1 | -
Maltooligosyltrehalose synthase (maltopentaose) | Maltopentaose -> Maltotriosyltrehalose | cytosol | - | - | -
Maltooligosyltrehalose trehalohydrolase (maltotriosyltrehalose) | H2O + Maltotriosyltrehalose -> Maltotriose + Trehalose | cytosol | - | WP_031342709.1 | -
Maltooligosyltrehalose synthase (maltohexaose) | Maltohexaose -> Maltotetraosyltrehalose | cytosol | - | - | -
Maltooligosyltrehalose trehalohydrolase (maltotetraosyltrehalose) | H2O + Maltotetraosyltrehalose -> Maltotetraose + Trehalose | cytosol | - | WP_031342709.1 | -
Maltooligosyltrehalose synthase (maltoheptaose) | Maltoheptaose -> Maltopentaosyltrehalose | cytosol | - | - | -
Maltooligosyltrehalose trehalohydrolase (maltopentaosyltrehalose) | H2O + Maltopentaosyltrehalose -> Maltopentaose + Trehalose | cytosol | - | WP_031342709.1 | -
Galactonate dehydratase | D-Galactonate -> 2-Dehydro-3-deoxy-D-galactonate + H2O | cytosol | 4.2.1.6 | WP_021233300.1 or WP_021236059.1 | -
2-dehydro-3-deoxygalactonokinase | 2-Dehydro-3-deoxy-D-galactonate + ATP -> 2-Dehydro-3-deoxy-D-galactonate 6-phosphate + ADP + H+ | cytosol | 2.7.1.58 | WP_031341741.1 | -
A-galactosidase (melibiose) | H2O + Melibiose -> D-Galactose + D-Glucose | cytosol | 3.2.1.22 | WP_021235695.1 | -
Galactokinase | ATP + D-Galactose <-> ADP + Alpha-D-Galactose 1-phosphate + H+ | cytosol | 2.7.1.6 | - | -
UDPglucose--hexose-1-phosphate uridylyltransferase | Alpha-D-Galactose 1-phosphate + UDPglucose <-> D-Glucose 1-phosphate + UDPgalactose | cytosol | 2.7.7.12 | - | -
UDPglucose 4-epimerase | UDPglucose <-> UDPgalactose | cytosol | 5.1.3.2 | WP_021232413.1 or WP_021233081.1 or WP_021234800.1 or WP_031341559.1 | -
Glucuronate isomerase (D-glucuronate) | D-Glucuronate <-> D-Fructuronate | cytosol | 5.3.1.12 | WP_021236061.1 | -
Mannonate oxidoreductase | D-Mannonate + NAD+ <-> D-Fructuronate + H+ + NADH | cytosol | 1.1.1.57 | WP_021236062.1 | -
Glucuronate isomerase (D-galacturonate) | D-Galacturonate <-> D-Tagaturonate | cytosol | 5.3.1.12 | WP_021236061.1 | -
Tagaturonate reductase | D-Altronate + NAD+ <-> H+ + NADH + D-Tagaturonate | cytosol | 1.1.1.58 | - | -
Hydroxypyruvate isomerase | Hydroxypyruvate <-> 2-Hydroxy-3-oxopropanoate | cytosol | 5.3.1.22 | WP_021234243.1 | -
Tartronate semialdehyde reductase | 2-Hydroxy-3-oxopropanoate + H+ + NADH <-> (R)-Glycerate + NAD+ | cytosol | 1.1.1.60 | WP_021233909.1 | -
Hydroxypyruvate reductase (NADH) | H+ + Hydroxypyruvate + NADH -> (R)-Glycerate + NAD+ | cytosol | 1.1.1.81 | WP_021232846.1 or WP_021236182.1 | -
Ketoinositol reductase | Myo-Inositol + NADP+ <-> H+ + NADPH + 2-Inosose | cytosol | - | WP_021234278.1 or WP_021234768.1 | -
B-galactosidase | H2O + Lactose -> D-Galactose + D-Glucose | cytosol | 3.2.1.23 | WP_021232552.1 or WP_081673838.1 | -
B-galactosidase | H2O + Lactose -> D-Galactose + D-Glucose | periplasm | 3.2.1.23 | WP_021232552.1 | -
Malate decarboxylating oxidoreductase (decarboxylating) | D-Malate + NAD+ -> CO2 + NADH + Pyruvate | cytosol | 1.1.1.83 | - | -
D-mannonate hydrolyase | D-Mannonate -> 2-Dehydro-3-deoxy-D-gluconate + H2O | cytosol | 4.2.1.8 | - | -
Phosphoglycolate phosphatase | 2-Phosphoglycolate + H2O -> Glycolate + Phosphate | cytosol | 3.1.3.18 | WP_021233578.1 or WP_021234051.1 or WP_021234707.1 or WP_021235821.1 | -
Glycolate oxidase | Glycolate + Ubiquinone-8 -> Glyoxylate + Ubiquinol-8 | cytosol | - | - | -
Phosphomannomutase | D-Mannose 1-phosphate <-> D-Mannose 6-phosphate | cytosol | 5.4.2.8 | WP_004212890.1 or WP_021232912.1 | -
Phosphopentomutase | Alpha-D-Ribose 1-phosphate <-> Alpha-D-Ribose 5-phosphate | cytosol | 5.4.2, 5.4.2.2, 5.4.2.7 | WP_031341583.1 | -
L-rhamnose isomerase | L-Rhamnose <-> L-Rhamnulose | cytosol | 5.3.1.14 | WP_021232470.1 | -
Rhamnulokinase | ATP + L-Rhamnulose -> ADP + H+ + L-Rhamnulose 1-phosphate | cytosol | 2.7.1.5 | - | -
Sucrose hydrolyzing enzyme | H2O + Sucrose -> D-Fructose + D-Glucose | cytosol | 3.2.1.48 | WP_021233164.1 or WP_081673843.1 | -
Taurine dioxygenase | 2-Oxoglutarate + O2 + Taurine -> Aminoacetaldehyde + CO2 + H+ + Sulfite + Succinate | cytosol | 1.14.11.17 | WP_021235492.1 or WP_081674049.1 | -
Xylose isomerase | D-Xylose <-> D-Xylulose | cytosol | 5.3.1.5 | - | -
Xylulokinase | ATP + D-Xylulose -> ADP + H+ + D-Xylulose 5-phosphate | cytosol | 2.7.1.17 | - | -

Genes: WP_021234275.1, WP_081674115.1, WP_081673919.1, WP_021232645.1, WP_021232535.1, WP_021232541.1, WP_021233556.1, WP_017980840.1, WP_021232461.1, WP_021235887.1, WP_021233295.1, WP_021233647.1, WP_021235679.1, WP_031342387.1, WP_031342547.1, WP_021233777.1, WP_021234317.1, WP_031341602.1, WP_021232685.1, WP_021232942.1, WP_021234537.1, WP_021234680.1, WP_021234754.1, WP_031341741.1, WP_021232854.1, WP_021233300.1, WP_052018466.1, WP_021236214.1, WP_021233164.1, WP_021233312.1, WP_021236059.1, WP_021235695.1, WP_021234132.1, WP_040713356.1, WP_021236061.1, WP_021233874.1, WP_031341274.1, WP_021234617.1, WP_021234620.1, WP_021234243.1, WP_021232846.1, WP_021236182.1, WP_021234278.1, WP_021234768.1, WP_021232552.1, WP_081673838.1, WP_021232787.1, WP_021236062.1, WP_021234435.1, WP_021232399.1, WP_081673843.1, WP_021236299.1, WP_021236300.1, WP_031342709.1, WP_031343275.1, WP_021232850.1, WP_021234618.1, WP_021234324.1, WP_021234415.1, WP_021233578.1, WP_021234051.1, WP_021234707.1, WP_021235821.1, WP_004212890.1, WP_021232912.1, WP_021233502.1, WP_031341583.1, WP_021232470.1, WP_021235492.1, WP_081674049.1, WP_021236166.1, WP_021233325.1, WP_031341750.1, WP_021233909.1, WP_021232413.1, WP_021233081.1, WP_021234800.1, WP_031341559.1